# Carbapenem biosynthesis - Saccharobesus litoralis
KEGG pathway cate00332
Organism: Saccharobesus litoralis (Prokaryotes > Bacteria > other Gammaproteobacteria > Saccharobesus)
Genes are placed on KEGG's reference pathway by orthology. The organism may not use every step.
Class: Metabolism > Biosynthesis of other secondary metabolites

## Reactions
  L-Glutamate => L-Glutamyl 5-phosphate. ATP + L-Glutamate <=> ADP + L-Glutamyl 5-phosphate (R00239, EC 2.7.2.11). Catalysed by glutamate 5-kinase: proB (C2869_09460).
  L-Glutamyl 5-phosphate => L-Glutamate 5-semialdehyde. L-Glutamate 5-semialdehyde + Orthophosphate + NADP+ <=> L-Glutamyl 5-phosphate + NADPH + H+ (R03313, EC 1.2.1.41). Catalysed by glutamate-5-semialdehyde dehydrogenase: C2869_09465.
